ECM-receptor interaction - Cololabis saira (Pacific saury)
KEGG pathway csai04512
Organism: Cololabis saira (Pacific saury) (Eukaryotes > Animals > Fishes > other Teleostei)
Derived from the reference map by orthology, which does not show that the pathway is active here.
Class: Environmental Information Processing > Signaling molecules and interaction

Interactions and regulation (reference wiring, genes placed by orthology)
Key: -> activation, -| inhibition, => induced expression, =| repressed expression, --- binding, -+- dissociation, ..> indirect effect, -/- lost interaction, ... state change.
col1a1b group (col1a1b, col1a1a, col1a2, col2a1b, col2a1a, col4a6, col4a5, col4a4, col4a3, col4a2, col4a1, col6a1, col9a1a, col9a3, col9a2, col9a1c, col9a1b, 133452214 [COL4A], 133452686 [COL4A], 133440515 [COL6A], 133440526 [COL6A], 133440527 [COL6A], 133440788 [COL6A], 133446005 [COL6A], 133446275 [COL6A], 133453136 [COL6A]) -> the complex of itgb1a/133452485 [ITGB1] + itga1
lamc1 group (lamc1, lamb1b, lamb1a, lama2, lama1, lama5, lamb2, lamb2l, lamb4, lamc2, lamc3, 133452740 [LAMA3_5], 133448956 [LAMB3]) -> the complex of itgb1a/133452485 [ITGB1] + itga1
col1a1b group -> the complex of itga2.2 + itgb1a/133452485 [ITGB1]
lamc1 group -> the complex of itga2.2 + itgb1a/133452485 [ITGB1]
fn1a/fn1b -> the complex of itga8 + itgb1a/133452485 [ITGB1]
vtna/vtnb -> the complex of itga8 + itgb1a/133452485 [ITGB1]
the complex of npnta + frem1a group (frem1a, frem2b, frem1b, 133459560 [FREM1_2], 133460186 [FREM1_2]) + fras1 -> the complex of itga8 + itgb1a/133452485 [ITGB1]
vtna/vtnb -> the complex of itgav + itgb3b/itgb3a
fn1a/fn1b -> the complex of itgav + itgb3b/itgb3a
vwf -> the complex of itgav + itgb3b/itgb3a
col1a1b group -> cd44b
cd44b is linked to Hyaluronic acid via Hyaluronic acid
fn1a/fn1b -> cd44b
lamc1 group -> cd44b
col1a1b group -> sdc4
fn1a/fn1b -> sdc4
chad -> the complex of itga2.2 + itgb1a/133452485 [ITGB1]
lamc1 group -> the complex of itga3b/133422361 [ITGA3] + itgb1a/133452485 [ITGB1]
reln -> the complex of itga3b/133422361 [ITGA3] + itgb1a/133452485 [ITGB1]
thbs1b group (thbs1b, thbs3a, thbs4a, thbs4b, comp, thbs2a, 133462795 [THBS1], 133418870 [THBS2S]) -> the complex of itga3b/133422361 [ITGA3] + itgb1a/133452485 [ITGB1]
col1a1b group -> the complex of itga3b/133422361 [ITGA3] + itgb1a/133452485 [ITGB1]
col1a1b group -> the complex of itga9 + itgb1a/133452485 [ITGB1]
lamc1 group -> the complex of itga9 + itgb1a/133452485 [ITGB1]
thbs1b group -> the complex of itgav + itgb3b/itgb3a
vtna/vtnb -> the complex of itga2b + itgb3b/itgb3a
fn1a/fn1b -> the complex of itga2b + itgb3b/itgb3a
vwf -> the complex of itga2b + itgb3b/itgb3a
thbs1b group -> the complex of itga2b + itgb3b/itgb3a
thbs1b group -> sdc4
lamc1 group -> sv2a group (sv2a, sv2, sv2ca, sv2ba, 133444400 [SV2], 133454604 [SV2], 133461467 [SV2])
fn1a/fn1b -> the complex of itga3b/133422361 [ITGA3] + itgb1a/133452485 [ITGB1]
fn1a/fn1b -> the complex of 133445654 [ITGA4]/133446243 [ITGA4] + itgb1a/133452485 [ITGB1]
col1a1b group -> the complex of itga10 + itgb1a/133452485 [ITGB1]
col1a1b group -> the complex of itga11a/133444488 [ITGA11] + itgb1a/133452485 [ITGB1]
fn1a/fn1b -> the complex of itgav + itgb1a/133452485 [ITGB1]
vtna/vtnb -> the complex of itgav + itgb5
fn1a/fn1b -> the complex of itgb6 + itgav
thbs1b group -> cd36
vwf -> the complex of gp9 + gp1bb + 133458773 [GP5]
fn1a/fn1b -> the complex of itga5/133449054 [ITGA5] + itgb1a/133452485 [ITGB1]
lamc1 group -> the complex of itga6a/133446778 [ITGA6]/133452601 [ITGA6] + itgb1a/133452485 [ITGB1]
vtna/vtnb -> the complex of itgav + itgb1a/133452485 [ITGB1]
col1a1b group -> the complex of itgb8 + itgav
fn1a/fn1b -> the complex of itgb8 + itgav
lamc1 group -> the complex of itgb8 + itgav
lamc1 group -> itgb1a/133452485 [ITGB1]
fn1a/fn1b -> 133445654 [ITGA4]/133446243 [ITGA4]
vtna/vtnb -> the complex of itgb8 + itgav
lamc1 group -> the complex of itgb4 + itga6a/133446778 [ITGA6]/133452601 [ITGA6]
hmmr is linked to Hyaluronic acid via Hyaluronic acid

Genes
vwf (133444276): von Willebrand factor [K03900]
133418870: thrombospondin-2-like [K04659]
thbs3a (133440486): thrombospondin-3a [K04659]
thbs4a (133450431): thrombospondin-4a [K04659]
thbs4b (133454957): thrombospondin-4-B [K04659]
comp (133458533): cartilage oligomeric matrix protein [K04659]
thbs2a (133464010): thrombospondin-2 [K04659]
lamc1 (133452361): laminin, gamma 1 [K05635]
lamb1b (133424602): laminin, beta 1 [K05636]
lamb1a (133456635): laminin, beta 1 [K05636]
lama2 (133418398): laminin, alpha 1/2 [K05637]
lama1 (133422911): laminin, alpha 1/2 [K05637]
fn1a (133446146): fibronectin 1a isoform X1 [K05717]
fn1b (133460284): fibronectin 1b isoform X1 [K05717]
itgb1a (133423659): integrin beta-1a isoform X1 [K05719]
133452485: integrin beta-1-like [K05719]
col1a1b (133419443): collagen type I alpha [K06236]
col1a1a (133422776): collagen type I alpha [K06236]
col1a2 (133461598): collagen type I alpha [K06236]
col4a6 (133420744): collagen alpha-6(IV) chain isoform X1 [K06237]
col4a5 (133420761): collagen alpha-5(IV) chain [K06237]
col4a4 (133442110): collagen alpha-4(IV) chain [K06237]
col4a3 (133442111): collagen alpha-5(IV) chain [K06237]
col4a2 (133445854): collagen alpha-2(IV) chain isoform X1 [K06237]
col4a1 (133445855): collagen alpha-1(IV) chain [K06237]
133452214: collagen alpha-4(IV) chain-like [K06237]
133452686: collagen alpha-5(IV) chain-like [K06237]
133440515: collagen alpha-6(VI) chain-like [K06238]
133440526: collagen alpha-6(VI) chain-like isoform X1 [K06238]
133440527: collagen alpha-6(VI) chain-like [K06238]
133440788: collagen alpha-6(VI) chain-like [K06238]
133446005: collagen alpha-2(VI) chain-like isoform X1 [K06238]
133446275: collagen alpha-3(VI) chain-like [K06238]
133453136: collagen alpha-2(VI) chain-like isoform X1 [K06238]
col6a1 (133453138): collagen alpha-1(VI) chain [K06238]
133452740: laminin, alpha 3/5 [K06240]
lama5 (133456977): laminin, alpha 3/5 [K06240]
lamb2 (133457503): laminin, beta 2 [K06243]
lamb2l (133457504): laminin, beta 2 [K06243]
133448956: laminin, beta 3 [K06244]
lamb4 (133444464): laminin, beta 4 [K06245]
lamc2 (133452311): laminin, gamma 2 [K06246]
lamc3 (133455003): laminin, gamma 3 [K06247]
chad (133418863): chondroadherin [K06248]
reln (133443763): reelin [K06249; EC 3.4.21.-]
vtna (133441716): vitronectin a isoform X1 [K06251]
vtnb (133460253): vitronectin b isoform X1 [K06251]
hspg2 (133456782): basement membrane-specific heparan sulfate proteoglycan core protein isoform X1 [K06255]
cd44b (133444050): CD44 antigen [K06256]
sv2a (133438889): synaptic vesicle glycoprotein 2A [K06258]
133444400: synaptic vesicle glycoprotein 2B-like [K06258]
sv2 (133444533): synaptic vesicle glycoprotein 2B [K06258]
sv2ca (133450412): synaptic vesicle glycoprotein 2Ca [K06258]
133454604: synaptic vesicle glycoprotein 2C-like [K06258]
133461467: synaptic vesicle glycoprotein 2A-like [K06258]
sv2ba (133464905): synaptic vesicle glycoprotein 2Ba [K06258]
cd36 (133424258): platelet glycoprotein 4 [K06259]
133458773: platelet glycoprotein V [K06260]
gp1bb (133450678): platelet glycoprotein Ib beta chain [K06262]
gp9 (133457018): platelet glycoprotein IX [K06263]
hmmr (133447226): hyaluronan-mediated motility receptor [K06267]
itga2b (133452561): integrin alpha-IIb [K06476]
itga1 (133454952): integrin alpha-1 [K06480]
itga2.2 (133450706): integrin alpha-2 [K06481]
itga3b (133419460): integrin alpha-3b [K06482]
133422361: integrin alpha-3-like isoform X1 [K06482]
133445654: integrin alpha-4-like [K06483]
133446243: integrin alpha-4-like [K06483]
133449054: integrin alpha-5-like [K06484]
itga5 (133456770): integrin alpha-5 [K06484]
itga6a (133445940): integrin alpha-6 isoform X1 [K06485]
133446778: integrin alpha-6-like [K06485]
133452601: integrin alpha-6-like isoform X1 [K06485]
itgav (133445829): integrin alpha-V isoform X1 [K06487]
itgb3b (133419682): integrin beta-3b [K06493]
itgb3a (133422725): integrin beta-3a [K06493]
itgb4 (133418810): integrin beta-4 isoform X1 [K06525]
itga8 (133430601): integrin alpha 8 [K06584]
itga9 (133463939): integrin alpha 9 [K06585]
itga10 (133432619): integrin alpha 10 [K06586]
133444488: integrin alpha 11 [K06587]
itga11a (133459607): integrin alpha 11 [K06587]
itgb5 (133445748): integrin beta 5 [K06588]
itgb6 (133460401): integrin beta-6 [K06589]
itgb8 (133461584): integrin beta-8 [K06591]
npnta (133437807): nephronectin [K06824]
col9a1a (133448710): collagen type IX alpha [K08131]
col9a3 (133456996): collagen type IX alpha [K08131]
col9a2 (133460440): collagen type IX alpha [K08131]
col9a1c (133460969): collagen type IX alpha [K08131]
col9a1b (133463973): collagen type IX alpha [K08131]
sdc4 (133449198): syndecan 4 [K16338]
thbs1b (133418703): thrombospondin 1 [K16857]
133462795: thrombospondin 1 [K16857]
col2a1b (133448307): collagen type II alpha [K19719]
col2a1a (133456811): collagen type II alpha [K19719]
fras1 (133451533): extracelluar matrix protein FRAS1 [K23379]
frem1a (133419949): FRAS1-related extracelluar matrix protein 1/2 [K23380]
frem2b (133441924): FRAS1-related extracelluar matrix protein 1/2 [K23380]
frem1b (133458324): FRAS1-related extracelluar matrix protein 1/2 [K23380]
133459560: FRAS1-related extracelluar matrix protein 1/2 [K23380]
133460186: FRAS1-related extracelluar matrix protein 1/2 [K23380]
